# Protein biosynthesis > ribosome biogenesis > large ribosomal subunit (LSU) > LSU proteome > component RPL4

Organism: Prasinoderma coloniale
Source: MapMan bin assignment (PLAZA 5.0)

Genes assigned to this bin (1):
- PRCOL_00001135

Identifier: 17.1.2.1.2
Parent bin: Protein biosynthesis > ribosome biogenesis > large ribosomal subunit (LSU) > LSU proteome
